AGORA2 Escherichia coli FDAARGOS 170: Folate metabolism
Organism: Escherichia coli FDAARGOS 170
21 reactions and 17 genes.

1. 4-amino-4-deoxychorismate synthase, EC 2.6.1.85
   chorismate + L-glutamine -> 4-amino-4-deoxychorismate + L-glutamate  (cytosol)
   Genes: Escherichia_coli_FDAARGOS_170__.RAST.CDS.854 or Escherichia_coli_FDAARGOS_170__.RAST.CDS.3151 or Escherichia_coli_FDAARGOS_170__.RAST.CDS.2624

2. 4-aminobenzoate synthase, EC 4.1.3.38
   4-amino-4-deoxychorismate -> 4-Aminobenzoate + proton + Pyruvate  (cytosol)
   Genes: Escherichia_coli_FDAARGOS_170__.RAST.CDS.3407

3. dihydropteroate synthase, EC 2.5.1.15
   2-Amino-4-hydroxy-6-hydroxymethyl-7,8-dihydropteridine + 4-Aminobenzoate -> Dihydropteroate + Water  (cytosol)
   Genes: Escherichia_coli_FDAARGOS_170__.RAST.CDS.1034

4. dihydrofolate synthase, EC 6.3.2.12
   ATP + Dihydropteroate + L-glutamate -> ADP + 7,8-Dihydrofolate + proton + hydrogenphosphate  (cytosol)
   Genes: Escherichia_coli_FDAARGOS_170__.RAST.CDS.1960 and Escherichia_coli_FDAARGOS_170__.RAST.CDS.1960

5. dihydrofolate reductase, EC 1.5.1.3
   7,8-Dihydrofolate + Nicotinamide adenine dinucleotide phosphate <-> Folate + Nicotinamide adenine dinucleotide phosphate - reduced  (cytosol)
   Genes: Escherichia_coli_FDAARGOS_170__.RAST.CDS.2835 or (Escherichia_coli_FDAARGOS_170__.RAST.CDS.4571 or Escherichia_coli_FDAARGOS_170__.RAST.CDS.427)

6. Dihydrofolate Reductase, EC 1.5.1.3
   7,8-Dihydrofolate + proton + Nicotinamide adenine dinucleotide phosphate - reduced <-> Nicotinamide adenine dinucleotide phosphate + 5,6,7,8-Tetrahydrofolate  (cytosol)
   Genes: Escherichia_coli_FDAARGOS_170__.RAST.CDS.2835 or (Escherichia_coli_FDAARGOS_170__.RAST.CDS.4571 or Escherichia_coli_FDAARGOS_170__.RAST.CDS.427)

7. TetrahydrofolateL-glutamate gamma-ligase (ADP-forming), EC 6.3.2.17
   ATP + L-glutamate + 5,6,7,8-Tetrahydrofolate -> ADP + proton + hydrogenphosphate + Tetrahydrofolyl-[Glu](2)  (cytosol)
   Genes: Escherichia_coli_FDAARGOS_170__.RAST.CDS.1960 and Escherichia_coli_FDAARGOS_170__.RAST.CDS.1960

8. dihydropteroate synthase, EC 2.5.1.15
   2-Amino-4-hydroxy-6-hydroxymethyl-7,8-dihydropteridine diphosphate + 4-Aminobenzoate -> Dihydropteroate + Diphosphate  (cytosol)
   Genes: Escherichia_coli_FDAARGOS_170__.RAST.CDS.1034

9. Folylpolyglutamate Synthetase (10Fthf), EC 6.3.2.17
   10-Formyltetrahydrofolate + ATP + 4 L-glutamate -> 10-formyltetrahydrofolate-[Glu](5) + ADP + 3 Water + proton + hydrogenphosphate  (cytosol)
   Genes: Escherichia_coli_FDAARGOS_170__.RAST.CDS.1960 and Escherichia_coli_FDAARGOS_170__.RAST.CDS.1960

10. alkaline phosphatase (Dihydroneopterin), EC 3.1.3.1
   7,8-dihydroneopterin 3-triphosphate(4-) + 3 Water -> Dihydroneopterin + 2 proton + 3 hydrogenphosphate  (cytosol)
   Genes: Escherichia_coli_FDAARGOS_170__.RAST.CDS.4183

11. dihydroneopterin aldolase, EC 4.1.2.25
   Dihydroneopterin -> 2-Amino-4-hydroxy-6-hydroxymethyl-7,8-dihydropteridine + glycolaldehyde  (cytosol)
   Genes: Escherichia_coli_FDAARGOS_170__.RAST.CDS.1144

12. 2-amino-4-hydroxy-6-hydroxymethyldihydropteridine diphosphokinase, EC 2.7.6.3
   2-Amino-4-hydroxy-6-hydroxymethyl-7,8-dihydropteridine + ATP -> 2-Amino-4-hydroxy-6-hydroxymethyl-7,8-dihydropteridine diphosphate + AMP + proton  (cytosol)
   Genes: Escherichia_coli_FDAARGOS_170__.RAST.CDS.4465

13. 5-Formethyltetrahydrofolate Cyclo-Ligase, EC 6.3.3.2
   5-formyltetrahydrofolate(2-) + ATP -> ADP + 5,10-Methenyltetrahydrofolate + hydrogenphosphate  (cytosol)
   Genes: Escherichia_coli_FDAARGOS_170__.RAST.CDS.1425

14. Methenyltetrahydrofolate Cyclohydrolase, EC 3.5.4.9
   Water + 5,10-Methenyltetrahydrofolate <-> 10-Formyltetrahydrofolate + proton  (cytosol)
   Genes: Escherichia_coli_FDAARGOS_170__.RAST.CDS.4040 and Escherichia_coli_FDAARGOS_170__.RAST.CDS.4040

15. formyltetrahydrofolate deformylase, EC 3.5.1.10
   10-Formyltetrahydrofolate + Water -> Formate + proton + 5,6,7,8-Tetrahydrofolate  (cytosol)
   Genes: Escherichia_coli_FDAARGOS_170__.RAST.CDS.3182

16. Methylenetetrahydrofolate Dehydrogenase (NADP), EC 1.5.1.5
   5,10-Methylenetetrahydrofolate + Nicotinamide adenine dinucleotide phosphate <-> 5,10-Methenyltetrahydrofolate + Nicotinamide adenine dinucleotide phosphate - reduced  (cytosol)
   Genes: Escherichia_coli_FDAARGOS_170__.RAST.CDS.4040 and Escherichia_coli_FDAARGOS_170__.RAST.CDS.4040

17. methylenetetrahydrofolate reductase NADPH2, EC 1.5.1.20
   5-Methyltetrahydrofolate + Nicotinamide adenine dinucleotide phosphate <-> 2 proton + 5,10-Methylenetetrahydrofolate + Nicotinamide adenine dinucleotide phosphate - reduced  (cytosol)
   Genes: Escherichia_coli_FDAARGOS_170__.RAST.CDS.186

18. GTP 7, 8-8, 9-Dihydrolase, EC 3.5.4.16
   GTP + Water -> Formamidopyrimidine nucleoside triphosphate  (cytosol)
   Genes: Escherichia_coli_FDAARGOS_170__.RAST.CDS.2126

19. Formamidopyrimidine Nucleoside Triphosphate 7, 8-8, 9-Dihydrolase, EC 3.5.4.16
   Formamidopyrimidine nucleoside triphosphate + Water -> 2,5-Diaminopyrimidine nucleoside triphosphate + Formate + proton  (cytosol)
   Genes: Escherichia_coli_FDAARGOS_170__.RAST.CDS.2126

20. GTP 7, 8-8, 9-Dihydrolase, EC 3.5.4.16
   2,5-Diaminopyrimidine nucleoside triphosphate -> 2,5-Diamino-6-(5-triphosphoryl-3,4-trihydroxy-2-oxopentyl)- amino-4-oxopyrimidine  (cytosol)
   Genes: Escherichia_coli_FDAARGOS_170__.RAST.CDS.2126

21. 2-Amino-4-Hydroxy-6- (Erythro-1, 2, 3-Trihydroxypropyl) Dihydropteridine Triphosphate 7, 8-8, 9-Dihydrolase, EC 3.5.4.16
   7,8-dihydroneopterin 3-triphosphate(4-) + Water -> 2,5-Diamino-6-(5-triphosphoryl-3,4-trihydroxy-2-oxopentyl)- amino-4-oxopyrimidine  (cytosol)
   Genes: Escherichia_coli_FDAARGOS_170__.RAST.CDS.2126

Genes: Escherichia_coli_FDAARGOS_170__.RAST.CDS.3407, Escherichia_coli_FDAARGOS_170__.RAST.CDS.854, Escherichia_coli_FDAARGOS_170__.RAST.CDS.3151, Escherichia_coli_FDAARGOS_170__.RAST.CDS.2624, Escherichia_coli_FDAARGOS_170__.RAST.CDS.4183, Escherichia_coli_FDAARGOS_170__.RAST.CDS.2835, Escherichia_coli_FDAARGOS_170__.RAST.CDS.4571, Escherichia_coli_FDAARGOS_170__.RAST.CDS.427, Escherichia_coli_FDAARGOS_170__.RAST.CDS.1960, Escherichia_coli_FDAARGOS_170__.RAST.CDS.1144, Escherichia_coli_FDAARGOS_170__.RAST.CDS.1034, Escherichia_coli_FDAARGOS_170__.RAST.CDS.1425, Escherichia_coli_FDAARGOS_170__.RAST.CDS.3182, Escherichia_coli_FDAARGOS_170__.RAST.CDS.4465, Escherichia_coli_FDAARGOS_170__.RAST.CDS.186, Escherichia_coli_FDAARGOS_170__.RAST.CDS.4040, Escherichia_coli_FDAARGOS_170__.RAST.CDS.2126